# ABC transporters - Polymorphum gilvum
KEGG pathway pgv02010
Organism: Polymorphum gilvum (Prokaryotes > Bacteria > Alphaproteobacteria > Polymorphum)
The steps and any description are KEGG's general ones. This genome's genes are matched to them by orthology.
Class: Environmental Information Processing > Membrane transport

The ATP-binding cassette (ABC) transporters form one of the largest known protein families, and are widespread in bacteria, archaea, and eukaryotes. They couple ATP hydrolysis to active transport of a wide variety of substrates such as ions, sugars, lipids, sterols, peptides, proteins, and drugs. The structure of a prokaryotic ABC transporter usually consists of three components; typically two integral membrane proteins each having six transmembrane segments, two peripheral proteins that bind and hydrolyze ATP, and a periplasmic (or lipoprotein) substrate-binding protein. Many of the genes for the three components form operons as in fact observed in many bacterial and archaeal genomes. On the other hand, in a typical eukaryotic ABC transporter, the membrane spanning protein and the ATP-binding protein are fused, forming a multi-domain protein with the membrane-spanning domain (MSD) and the nucleotide-binding domain (NBD).

[Interactions and regulation (reference wiring, genes placed by orthology)]
- Sulfate/Thiosulfate is linked to the complex of SL003B_1410 [cysA] + SL003B_1409 [cysW] + SL003B_1408 [cysU] (relation type not given).
- Orthophosphate is linked to the complex of pstB + SL003B_3278 [pstA] + SL003B_3279 [pstC] + SL003B_3280 [pstS] (relation type not given).
- Orthophosphoric monoester is linked to the complex of SL003B_1276 [phnC] group (SL003B_1276 [phnC], SL003B_2835 [phnC], SL003B_1874 [phnC], SL003B_1878 [phnC]) + phnE group (phnE, SL003B_1277 [phnE], SL003B_2834 [phnE], SL003B_1875 [phnE], SL003B_1876 [phnE], SL003B_1880 [phnE]) + SL003B_1275 [phnD] group (SL003B_1275 [phnD], SL003B_2836 [phnD], SL003B_1873 [phnD], SL003B_1879 [phnD], SL003B_3672 [phnD]) (relation type not given).
- Capsular polysaccharide is linked to the complex of SL003B_2547 [kpsM] + SL003B_2546 [kpsT] + SL003B_2544 [kpsE]/SL003B_2545 [kpsE] (relation type not given).
- 4-Amino-5-hydroxymethyl-2-methylpyrimidine/N-Formyl-4-amino-5-aminomethyl-2-methylpyrimidine is linked to the complex of SL003B_0936 [thiX] + SL003B_0937 [thiY] (relation type not given).
- Spermidine/Putrescine is linked to the complex of potA + potB + potC + potD (relation type not given).
- Fe3+ is linked to the complex of fbpC/SL003B_2194 [afuC] + SL003B_0970 [afuB]/SL003B_3515 [afuB] + SL003B_0971 [afuA]/SL003B_3514 [afuA] (relation type not given).
- Molybdate is linked to the complex of modC + SL003B_2572 [modB] + SL003B_2571 [modA] (relation type not given).
- L-Amino acid is linked to the complex of SL003B_2008 [aapP] + SL003B_2007 [aapM] + SL003B_2006 [aapQ] + SL003B_2004 [aapJ] (relation type not given).
- Lipoprotein is linked to the complex of SL003B_2090 [lolD] + SL003B_2089 [lolC_E_F] (relation type not given).
- Putrescine is linked to the complex of SL003B_3519 [potI] + potG + SL003B_3522 [potF] + SL003B_3520 [potH] (relation type not given).
- Lipopolysaccharide is linked to the complex of SL003B_3934 [lptB] + SL003B_2394 [lptG] + SL003B_2393 [lptF] (relation type not given).
- Heme is linked to the complex of SL003B_0252 [ccmA] + ccmB + ccmC (relation type not given).
- Maltose/Maltodextrin is linked to SL003B_2428 [msmX] (relation type not given).
- Betaine/Choline/L-Proline is linked to the complex of SL003B_0976 [proV]/SL003B_3566 [proV] + SL003B_0975 [proW]/SL003B_3567 [proW] + SL003B_0974 [proX]/SL003B_3568 [proX] (relation type not given).
- Galactose oligosaccharide/Cyclomaltodextrin/Maltodextrin is linked to SL003B_2428 [msmX] (relation type not given).
- L-Valine/L-Leucine/L-Isoleucine is linked to the complex of braG group (braG, livF1, livF, SL003B_3947 [livF], SL003B_1074 [livF], SL003B_2160 [livF], SL003B_1870 [livF], SL003B_2518 [livF], SL003B_3123 [livF], SL003B_3834 [livF], SL003B_3543 [livF], SL003B_3579 [livF], SL003B_3809 [livF], SL003B_0731 [livF]) + livG group (livG, SL003B_2531 [livG], SL003B_2159 [livG], SL003B_2522 [livG], SL003B_3808 [livG], SL003B_3835 [livG], SL003B_3124 [livG], SL003B_0832 [livG], SL003B_3542 [livG], SL003B_3580 [livG], SL003B_1869 [livG], SL003B_3948 [livG], SL003B_0730 [livG], SL003B_1079 [livG], SL003B_1043 [livG]) + SL003B_1040 [livM] group (SL003B_1040 [livM], SL003B_1076 [livM], SL003B_0733 [livM], SL003B_0834 [livM], SL003B_2158 [livM], SL003B_1868 [livM], SL003B_2520 [livM], SL003B_3125 [livM], SL003B_3132 [livM], SL003B_3836 [livM], SL003B_3545 [livM], SL003B_3577 [livM], SL003B_3949 [livM]) + SL003B_2157 [livH] group (SL003B_2157 [livH], SL003B_2521 [livH], SL003B_2530 [livH], SL003B_3807 [livH], SL003B_3837 [livH], SL003B_3126 [livH], SL003B_3133 [livH], SL003B_0833 [livH], SL003B_3544 [livH], SL003B_1041 [livH], SL003B_1867 [livH], SL003B_1077 [livH], SL003B_0732 [livH], SL003B_3578 [livH], SL003B_3806 [livH], SL003B_3950 [livH]) + SL003B_1597 [livK] group (SL003B_1597 [livK], SL003B_2156 [livK], SL003B_2519 [livK], SL003B_2529 [livK], SL003B_3805 [livK], SL003B_3838 [livK], SL003B_3127 [livK], SL003B_3134 [livK], SL003B_0835 [livK], SL003B_3541 [livK], SL003B_3576 [livK], SL003B_1044 [livK], SL003B_1866 [livK], SL003B_3951 [livK], SL003B_0734 [livK], SL003B_1075 [livK]) (relation type not given).
- Melibiose/Raffinose/Isomaltotriose is linked to SL003B_2428 [msmX] (relation type not given).
- Mannitol/D-Sorbitol is linked to SL003B_2428 [msmX] (relation type not given).
- Urea is linked to the complex of SL003B_0417 [urtE] + SL003B_0416 [urtD] + SL003B_0415 [urtC] + SL003B_0414 [urtB] + SL003B_0413 [urtA] (relation type not given).
- Sucrose/Maltose/alpha,alpha-Trehalose is linked to SL003B_2428 [msmX] (relation type not given).
- Dipeptide/Heme/5-Aminolevulinate is linked to the complex of SL003B_0964 [dppF] + SL003B_0963 [dppD] + dppC + SL003B_0961 [dppB] + SL003B_0960 [dppA] (relation type not given).
- Cellobiose is linked to SL003B_2428 [msmX] (relation type not given).
- alpha-1,5-L-Arabinobiose/alpha-1,5-L-Arabinotriose/alpha-1,5-L-Arabinotetraose is linked to SL003B_2428 [msmX] (relation type not given).
- Chitobiose is linked to SL003B_2428 [msmX] (relation type not given).
- Phospholipid is linked to the complex of SL003B_1494 [mlaF] + SL003B_1493 [mlaE] + SL003B_1495 [mlaD] (relation type not given).
- D-Glucose/D-Mannose is linked to SL003B_2428 [msmX] (relation type not given).
- Adenosine/Inosine/Uridine is linked to the complex of SL003B_3692 [bmpA] group (SL003B_3692 [bmpA], SL003B_2457 [bmpA], SL003B_2254 [bmpA], SL003B_1968 [bmpA]) + SL003B_2460 [nupC] group (SL003B_2460 [nupC], SL003B_1966 [nupC], SL003B_3689 [nupC], SL003B_2253 [nupC]) + rbsA4 group (rbsA4, SL003B_3691 [nupA], SL003B_1963 [nupA], SL003B_2251 [nupA]) + SL003B_3690 [nupB] group (SL003B_3690 [nupB], SL003B_2459 [nupB], SL003B_1967 [nupB], SL003B_2252 [nupB]) (relation type not given).
- Zinc cation is linked to the complex of SL003B_2706 [znuC] + SL003B_2705 [znuB] + SL003B_2707 [znuA] (relation type not given).
- Zinc cation/Manganese/Fe2+ is linked to the complex of SL003B_0980 [troB] + SL003B_0978 [troD] + SL003B_0979 [troC] + SL003B_0981 [troA] (relation type not given).
- D-Xylose is linked to the complex of SL003B_0750 [xylG] + xylH + SL003B_0748 [xylF] (relation type not given).
- Cobalt ion is linked to the complex of cbiQ + SL003B_1445 [cbiM] + cbiO (relation type not given).
- Nickel is linked to the complex of cbiQ + SL003B_1445 [cbiM] + cbiO + SL003B_1446 [cbiK] (relation type not given).
- Biotin is linked to the complex of SL003B_0597 [bioN] + SL003B_0596 [bioM] + SL003B_0599 [bioY] (relation type not given).
- Biotin is linked to SL003B_0599 [bioY] (relation type not given).
- sn-Glycerol 3-phosphate is linked to the complex of ugpC/SL003B_0740 [ugpC] + SL003B_4179 [ugpE]/SL003B_0737 [ugpE]/SL003B_2422 [ugpE] + SL003B_4180 [ugpA]/SL003B_0738 [ugpA]/SL003B_2423 [ugpA] + ugpBc group (ugpBc, SL003B_0739 [ugpB], SL003B_2424 [ugpB], SL003B_2425 [ugpB]) (relation type not given).

[Genes]
- SL003B_1407: Sulfate adenylyltransferase, large subunit [K23163]
- SL003B_1408: Sulfate ABC transporter, permease protein CysT [K02046]
- SL003B_1409: Sulfate ABC transporter, permease protein CysW [K02047]
- SL003B_1410: Sulfate ABC transporter, ATPase subunit [K02045; EC 7.3.2.3]
- SL003B_0937: ABC transporter, periplasmic [K15598]
- SL003B_0936: ABC transporter, permease protein, putative [K15599]
- SL003B_2571: Molybdenum ABC transporter, periplasmic molybdate-binding protein [K02020]
- SL003B_2572: Molybdate ABC transporter, permease protein [K02018]
- modC (SL003B_2573): ABC molybdate transporter, ATPase subunit ModC [K02017; EC 7.3.2.5]
- SL003B_0971: Periplasmic substrate-binding protein, ABC-type iron transporter [K02012]
- SL003B_3514: Fe3+ ABC transporter [K02012]
- SL003B_0970: Iron(III) ABC transporter, permease protein [K02011]
- SL003B_3515: Iron(III) ABC transporter permease protein [K02011]
- SL003B_2194: ABC transporter nucleotide binding ATPase protein [K02010; EC 7.2.2.7]
- fbpC (SL003B_0967): ABC transporter component [K02010; EC 7.2.2.7]
- potD (SL003B_3114): ABC transporter, substrate binding protein (Spermidine/putrescine) [K11069]
- potC (SL003B_3111): ABC transporter, membrane spanning protein (Spermidine/putrescine) [K11070]
- potB (SL003B_3112): ABC transporter, membrane spanning protein (Spermidine/putrescine) [K11071]
- potA (SL003B_3113): ABC transporter, nucleotide binding/ATPase protein (Spermidine/putrescine) [K11072; EC 7.6.2.11]
- SL003B_3522: ABC transporter, polyamine transport protein, periplasmic protein [K11073]
- SL003B_3519: ABC transporter, permease protein, putative [K11074]
- SL003B_3520: ABC transporter, permease protein, putative [K11075]
- potG (SL003B_3521): ABC transporter nucleotide binding/ATPase protein (Putrescine) [K11076; EC 7.6.2.16]
- SL003B_0974: Hypothetical amino acid ABC-transporter permease protein [K02002]
- SL003B_3568: Choline ABC transporter, periplasmic binding protein [K02002]
- SL003B_0975: ABC transporter, permease protein [K02001]
- SL003B_3567: Glycine betaine/l-proline transport system permease protein prow [K02001]
- SL003B_0976: ABC transporter, nucleotide binding/ATPase protein [K02000; EC 7.6.2.9]
- SL003B_3566: ABC glycine betaine/L-proline transporter, ATPase subunit, ProV [K02000; EC 7.6.2.9]
- SL003B_2428: ABC transporter, nucleotide binding/ATPase protein (Sugar) [K10112; EC 7.5.2.-]
- SL003B_1495: ABC transporter, substrate binding protein [K02067]
- SL003B_1493: ABC transporter permease protein [K02066]
- SL003B_1494: ABC transporter, nucleotide binding/ATPase protein [K02065]
- SL003B_3692: Predicted nucleoside ABC transporter substrate-binding component [K07335]
- SL003B_2457: Tat (Twin-arginine translocation) pathway signal sequence/basic membrane protein [K07335]
- SL003B_2254: ABC transporter [K07335]
- SL003B_1968: ABC transporter substrate-binding protein [K07335]
- SL003B_3690: Putative amino acid or sugar ABC transport system, permease protein [K23535]
- SL003B_2459: Amino acid or sugar ABC transport system, permease protein, putative [K23535]
- SL003B_1967: Probable sugar ABC transporter, permease protein [K23535]
- SL003B_2252: ABC transporter, permease protein [K23535]
- SL003B_2460: Amino acid or sugar ABC transport system, permease protein, putative [K23536]
- SL003B_1966: Simple sugar transport system permease protein [K23536]
- SL003B_3689: Sugar ABC transporter, permease protein [K23536]
- SL003B_2253: ABC transporter, permease protein [K23536]
- rbsA4 (SL003B_2458): Putative ABC sugar transporter, fused ATPase subunits [K23537]
- SL003B_3691: ABC transporter, nucleotide binding/ATPase protein (Sugar/ribonucleotide) [K23537]
- SL003B_1963: Predicted ABC-type uncharacterized transport system, ATPase component [K23537]
- SL003B_2251: ABC transporter, nucleotide binding/ATPase protein (Sugar) [K23537]
- SL003B_0748: Xylose ABC transporter, periplasmic xylose-binding protein [K10543]
- xylH (SL003B_0749): Putative amino acid or sugar ABC transport system, permease protein [K10544]
- SL003B_0750: ABC sugar (Xylose) transporter, ATPase subunit [K10545; EC 7.5.2.10]
- ugpBc (SL003B_4181): sn-glycerol-3-phosphate ABC transporter, substrate-binding protein [K05813]
- SL003B_0739: ABC transporter, periplasmic substrate-binding protein [K05813]
- SL003B_2424: Glycerol-3-phosphate ABC transporter substrate-binding protein [K05813]
- SL003B_2425: Glycerol-3-phosphate ABC transporter substrate-binding protein [K05813]
- SL003B_4180: sn-glycerol-3-phosphate ABC transporter, permease protein [K05814]
- SL003B_0738: ABC transporter, permease protein, putative [K05814]
- SL003B_2423: Putative ABC transporter permease protein [K05814]
- SL003B_4179: Putative sugar ABC transporter (Permease protein); putative glycerol 3-phosphate transport protein, ugpE-like protein [K05815]
- SL003B_0737: ABC transporter, permease protein, putative [K05815]
- SL003B_2422: Putative sugar ABC transporter permease protein [K05815]
- ugpC (SL003B_4178): Disease resistance protein:ATP/GTP-binding site motif A (P-loop):ABC transporter:AAA ATPase [K05816; EC 7.6.2.10]
- SL003B_0740: ABC-type sugar transport systems, ATPase component protein [K05816; EC 7.6.2.10]
- SL003B_3280: ABC-type phosphate transport system periplasmic component-like protein [K02040]
- SL003B_3279: phosphate ABC transporter permease protein [K02037]
- SL003B_3278: Phosphate ABC transporter, permease protein PstA [K02038]
- pstB (SL003B_3277): Phosphate ABC transporter, ATPase subunit [K02036; EC 7.3.2.1]
- SL003B_1275: Hypothetical ABC-type phosphate/phosphonate transport system, periplasmic component [K02044]
- SL003B_2836: Phosphate-binding protein of phosphonate ABC transporter [K02044]
- SL003B_1873: Phosphonate ABC transporter, periplasmic phosphonate-binding protein [K02044]
- SL003B_1879: Phosphonate ABC transporter, periplasmic phosphonate-binding protein [K02044]
- SL003B_3672: Phosphonate ABC transporter, periplasmic phosphonate-binding protein [K02044]
- SL003B_1277: Binding-protein-dependent transport systems inner membrane component [K02042]
- SL003B_2834: Phosphonate ABC transporter, permease protein [K02042]
- SL003B_1875: Phosphonate ABC transporter, ATPase subunit [K02042]
- SL003B_1876: Phosphonate ABC transporter, permease protein, putative [K02042]
- SL003B_1880: Phosphonate ABC transporter, permease protein, putative [K02042]
- phnE (SL003B_1881): Phosphonate ABC transporter, permease protein [K02042]
- SL003B_1276: Hypothetical phosphonate ABC transporter, ATP-binding protein [K02041; EC 7.3.2.2]
- SL003B_2835: Phosphonates ABC transporter, ATP-binding protein [K02041; EC 7.3.2.2]
- SL003B_1874: Phosphonate ABC transporter, ATPase subunit [K02041; EC 7.3.2.2]
- SL003B_1878: Phosphonate ABC transporter, ATPase subunit [K02041; EC 7.3.2.2]
- SL003B_2004: Amino acid ABC transporter, periplasmic amino acid-binding protein [K09969]
- SL003B_2006: ABC transporter, permease protein, putative [K09970]
- SL003B_2007: ABC transporter, permease protein [K09971]
- SL003B_2008: ABC transporter, nucleotide binding/ATPase protein (Amino acid) [K09972; EC 7.4.2.1]
- SL003B_1597: Branched-chain amino acid transport system substrate-binding protein [K01999]
- SL003B_2156: Putative branched-chain amino acid ABC transporter system LivK [K01999]
- SL003B_2519: Branched-chain amino acid ABC superfamily ATP binding cassette transporter, binding protein [K01999]
- SL003B_2529: ABC superfamily ATP binding cassette transporter, binding protein [K01999]
- SL003B_3805: Putative ABC transporter substrate-binding protein [K01999]
- SL003B_3838: ABC transporter, substrate-binding protein [K01999]
- SL003B_3127: Twin-arginine translocation pathway signal [K01999]
- SL003B_3134: Probable substrate-binding periplasmic abc transporter protein [K01999]
- SL003B_0835: ABC branched amino acid transporter family, periplasmic substrate-binding subunit [K01999]
- SL003B_3541: Branched-chain amino acid ABC transporter, periplasmic branched-chain amino acid-binding protein [K01999]
- SL003B_3576: Hydrophobic amino acid ABC transporter (HAAT) family, amino acid-binding protein [K01999]
- SL003B_1044: ABC-type branched-chain amino acid transporter periplasmic amino acid-binding protein [K01999]
- SL003B_1866: ABC superfamily ATP binding cassette transporter, binding protein [K01999]
- SL003B_3951: Putative branched-chain amino acid transporter substrate-binding protein [K01999]
- SL003B_0734: Branched-chain amino acid ABC transporter, periplasmic binding protein, putative [K01999]
- SL003B_1075: ABC-type branched-chain amino acid transport systems, periplasmic component [K01999]
- SL003B_2157: Putative amino acid or sugar ABC transport system, permease protein [K01997]
- SL003B_2521: High-affinity branched-chain amino acid transport system permease protein [K01997]
- SL003B_2530: Branched-chain amino acid ABC transporter, permease protein [K01997]
- SL003B_3807: ABC transporter permease protein [K01997]
- SL003B_3837: Putative Branched-chain amino acid ABC transporter (Permease protein); livH-like protein [K01997]
- SL003B_3126: Branched-chain amino acid ABC transporter, permease protein [K01997]
- SL003B_3133: ABC-type branched-chain amino acid transport system, permease component protein [K01997]
- SL003B_0833: Branched-chain amino acid ABC transporter, permease protein [K01997]
- SL003B_3544: Branched-chain amino acid ABC transporter, permease protein [K01997]
- SL003B_1041: Amino acid ABC transporter permease protein [K01997]
- SL003B_1867: Inner-membrane translocator [K01997]
- SL003B_1077: Branched-chain amino acid transport system permease protein livH [K01997]
- SL003B_0732: Branched-chain amino acid ABC transporter, permease protein [K01997]
- SL003B_3578: Hydrophobic amino acid ABC transporter (HAAT) family, permease protein [K01997]
- SL003B_3806: Branched-chain amino acid ABC transporter, permease protein [K01997]
- SL003B_3950: Branched-chain amino acid ABC transporter, permease protein [K01997]
- SL003B_2531: ABC transporter related protein [K01995]
- SL003B_1040: Amino acid ABC transporter permease protein [K01998]
- SL003B_1076: High-affinity branched-chain amino acid transport system permease protein [K01998]
- SL003B_0733: branched-chain amino acid ABC transporter, permease protein, putative [K01998]
- SL003B_0834: ABC-type transporter, livM-like permease component [K01998]
- SL003B_2158: Putative amino acid or sugar ABC transport system, permease protein [K01998]
- SL003B_1868: Inner-membrane translocator [K01998]
- SL003B_2520: Branched-chain amino acid ABC superfamily ATP binding cassette transporter, permease protein [K01998]
- SL003B_3125: ABC-type transport system permease protein II (Probable substrates branched-chain/neutral amino acids) 2 [K01998]
- SL003B_3132: ABC-type branched-chain amino acid transport system, permease component protein [K01998]
- SL003B_3836: Putative branched-chain amino acid ABC transporter (Permease protein); livM-like protein [K01998]
- SL003B_3545: Branched-chain amino acid ABC transporter, permease protein [K01998]
- SL003B_3577: Hydrophobic amino acid ABC transporter (HAAT) family, permease protein [K01998]
- SL003B_3949: ABC-type transport system permease protein II (Probable substrates branched-chain/neutral amino acids) 2 [K01998]
- SL003B_2159: High-affinity branched-chain amino acid transport, ATP-binding protein [K01995]
- SL003B_2522: ABC-type amino acid transport system protein, ATPase component protein [K01995]
- SL003B_3808: Branched-chain amino acid ABC transporter, permease protein [K01995]
- SL003B_3835: ABC-type transporter, ATPase component: HAAT family [K01995]
- SL003B_3124: ABC transporter related protein [K01995]
- livG (SL003B_3131): ABC-type branched-chain amino acid transport system, ATPase component protein [K01995]
- SL003B_0832: ABC branched amino acid transporter family, ATPase subunit [K01995]
- SL003B_3542: ABC-type transporter, ATPase component: HAAT family [K01995]
- SL003B_3580: ABC branched-chain amino acid transporter family, ATPase subunit [K01995]
- SL003B_1869: ABC transporter related protein [K01995]
- SL003B_3948: Inner-membrane translocator:ABC transporter related protein [K01995]
- SL003B_0730: ABC-type branched-chain amino acid transport systems ATPase component [K01995]
- SL003B_1079: ABC branched amino acid transporter family, ATPase subunit [K01995]
- SL003B_1043: ABC-type branched-chain amino acid transport systems, ATPase component [K01995]
- SL003B_3947: ABC branched-chain amino acid family transporter, ATPase subunit [K01996]
- braG (SL003B_1042): ABC-type branched-chain amino acid transport systems ATPase component [K01996]
- SL003B_1074: ABC-type branched-chain amino acid transport systems, ATPase component [K01996]
- livF1 (SL003B_0836): ABC branched amino acid transporter family, ATPase subunit [K01996]
- SL003B_2160: ABC-type branched-chain amino acid transport systems, ATPase component [K01996]
- SL003B_1870: ABC-type amino acid transport system, ATPase component protein [K01996]
- SL003B_2518: ABC-type branched-chain amino acid transport systems, ATPase component [K01996]
- SL003B_3123: ABC branched-chain amino acid family transporter, ATPase subunit [K01996]
- livF (SL003B_3130): ABC-type branched-chain amino acid transport system, ATPase component protein [K01996]
- SL003B_3834: ABC-type branched-chain amino acid transport systems, ATPase component [K01996]
- SL003B_3543: Abc-type transporter, atpase component: haat family [K01996]
- SL003B_3579: Hydrophobic amino acid ABC transporter (HAAT) family, ATP-binding protein [K01996]
- SL003B_3809: ABC branched chain amino acid family transporter, ATPase subunit [K01996]
- SL003B_0731: Branched chain amino acid ABC transporter, ATP-binding protein, putative [K01996]
- SL003B_0413: Putative aliphatic amidase expression-regulating protein [K11959]
- SL003B_0414: Amino acid or sugar ABC transport system, permease protein [K11960]
- SL003B_0415: Putative amino acid or sugar ABC transport system, permease protein [K11961]
- SL003B_0416: ABC transporter nucleotide binding/ATPase protein (Urea/amide) [K11962]
- SL003B_0417: ABC transporter, nucleotide binding/ATPase protein (Urea/amide) [K11963]
- SL003B_0960: ABC peptide transporter, periplasmic binding protein [K12368]
- SL003B_0961: Dipeptide transport system permease protein dppB [K12369]
- dppC (SL003B_0962): Probable dipeptide transport system permease protein [K12370]
- SL003B_0963: ABC transporter, nucleotide binding/ATPase protein (Dipeptide) [K12371]
- SL003B_0964: ABC transporter, nucleotide binding/ATPase protein (Dipeptide) [K12372]
- SL003B_4288: ABC transporter substrate-binding protein [K13893]
- SL003B_4290: ABC transporter substrate-binding protein [K13893]
- SL003B_4287: ABC transporter, permease protein [K13894]
- SL003B_4286: ABC transporter, permease protein [K13895]
- SL003B_4285: ABC transporter, nucleotide binding/ATPase protein (Peptide) [K13896]
- SL003B_2707: Zinc ABC transporter, periplasmic zinc-binding protein [K09815]
- SL003B_2705: Zinc ABC transporter, permease protein [K09816]
- SL003B_2706: ABC transporter, zinc containing nucleotide binding/ATPase protein [K09817; EC 7.2.2.20]
- SL003B_0981: Zinc/manganese/iron ABC transporter, periplasmic zinc/manganese/iron-binding protein [K11707]
- SL003B_0979: Zinc/manganese/iron ABC transporter, permease protein [K11708]
- SL003B_0978: Zinc/manganese/iron ABC transporter, permease protein [K11709]
- SL003B_0980: ABC transporter related protein [K11710; EC 7.2.2.5]
- SL003B_1445: Cobalt transporter CbiM [K02007]
- cbiQ (SL003B_1443): ABC-type cobalt transport system permease component CbiQ and related transporter-like protein [K02008]
- cbiO (SL003B_1442): ABC cobalt transporter, ATPase subunit, CbiO [K02006]
- SL003B_1446: ABC cobalt transporter, periplasmic binding protein CbiN [K10094]
- SL003B_1444: CbiL protein [K16915]
- SL003B_0599: BioY family [K03523]
- SL003B_0597: Putative ABC transporter, inner membrane subunit [K16783]
- SL003B_0596: ABC transporter, ATPase subunit [K16784; EC 7.6.2.-]
- SL003B_2544: Capsule polysaccharide export protein-like protein [K10107]
- SL003B_2545: Capsule polysaccharide export transport system permease protein [K10107]
- SL003B_2547: Capsular polysaccharide ABC transporter permease protein KpsM [K09688]
- SL003B_2546: ABC-type polysaccharide/polyol phosphate transport system ATPase component-like protein [K09689; EC 7.6.2.12]
- SL003B_2089: ABC transporter, permease protein [K09808]
- SL003B_2090: ABC transporter nucleotide binding/ATPase protein (Lipoprotein) [K09810; EC 7.6.2.-]
- SL003B_0249: Heme exporter protein CcmD [K02196]
- ccmC (SL003B_0250): Heme ABC transporter (Heme exporter protein C), permease protein (Cytochrome c biogenesis) [K02195]
- ccmB (SL003B_0251): Heme ABC transporter, permease protein (Involved in cytochrome c biogenesis) [K02194]
- SL003B_0252: ABC-type transport system involved in cytochrome c biogenesis, ATPase component [K02193; EC 7.6.2.5]
- SL003B_2393: Permease YjgP/YjgQ [K07091]
- SL003B_2394: Permease YjgP/YjgQ [K11720]
- SL003B_3934: ABC transporter, ATPase subunit [K06861; EC 7.5.2.5]
- nosY (SL003B_0561): Nitrous oxide maturation protein NosY [K19341]
- SL003B_0562: ABC transporter, ATP-binding protein NosF [K19340]
- SL003B_0131: Efflux ABC transporter, permease protein [K09811]
- ftsE (SL003B_0130): ABC transporter, ATPase subunit [K09812]
- y4gM (SL003B_2375): ABC transporter, nucleotide binding/ATPase protein [K11085; EC 7.5.2.6]
- SL003B_2731: ABC transporter, ATP-binding/permease protein [K24821]
- SL003B_1167: ABC transporter, nucleotide binding/ATPase protein [K18893]
- SL003B_1170: Putative ABC-type multidrug transport system, ATPase and permease component [K18893]
- SL003B_2849: Protease/lipase ABC transporter [K12536]
- SL003B_2874: ABC-type multidrug transport system, ATPase and permease component [K16012]
- cydD (SL003B_2875): ABC transporter, CydDC-E family, permease/ATP-binding protein CydD [K16013]
